Alanine, aspartate and glutamate metabolism in Tetrapisispora phaffii
Subsystem of Tetrapisispora_phaffii (Yeast-Species-GEMs, models), a genome-scale metabolic model of Tetrapisispora phaffii. It holds 28 reactions and 23 genes.

- 1-pyrroline-5-carboxylate + 2 H2O + NAD <=> H+ + L-glutamate + NADH in the mitochondrion. 1-pyrroline-5-carboxylate dehydrogenase (EC 1.2.1.88), encoded by PUT2 [G8BTK4_TETPH]. MetaNetX MNXR102301.
- L-glutamate + oxaloacetate => 2-oxoglutarate + L-aspartate in the mitochondrion. aspartate transaminase (EC 2.6.1.1), encoded by AAT1 [G8BW78_TETPH]. KEGG R00355; MetaNetX MNXR96079.
- 2-oxoglutarate + L-alanine <=> L-glutamate + pyruvate in the mitochondrion. L-alanine transaminase (EC 2.6.1.2), encoded by ALT1 [G8BYF6_TETPH]. KEGG R00258; MetaNetX MNXR95698.
- 2-oxoglutarate + erythro-4-hydroxy-L-glutamic acid => 4-hydroxy-2-oxoglutarate + L-glutamate in the mitochondrion. L-erythro-4-hydroxyglutamate:2-oxoglutarate aminotransferase (EC 2.6.1.1), encoded by AAT1 [G8BW78_TETPH]. MetaNetX MNXR97908.
- 5'-phosphoribosyl-4-(N-succinocarboxamide)-5-aminoimidazole => AICAR + fumarate in the cytoplasm. adenylosuccinate lyase (AICAR) (EC 4.3.2.2), encoded by ADE13 [G8BQH9_TETPH]. KEGG R04559; MetaNetX MNXR108966.
- adenylo-succinate <=> AMP + fumarate in the cytoplasm. adenylosuccinate lyase (EC 4.3.2.2), encoded by ADE13 [G8BQH9_TETPH]. KEGG R01083; MetaNetX MNXR95493.
- (N(omega)-L-arginino)succinic acid <=> fumarate + L-arginine in the cytoplasm. argininosuccinate lyase (EC 4.3.2.1), encoded by ARG4 [YHR018C]. KEGG R01086; MetaNetX MNXR95948.
- glyoxylate + L-alanine => L-glycine + pyruvate in the cytoplasm. alanine glyoxylate aminotransferase (EC 2.6.1.44), encoded by AGX1 [G8BS62_TETPH]. KEGG R00369; MetaNetX MNXR95618.
- 1-pyrroline-3-hydroxy-5-carboxylic acid + 2 H2O + NAD <=> erythro-4-hydroxy-L-glutamic acid + H+ + NADH in the mitochondrion. L-1-pyrroline-3-hydroxy-5-carboxylate dehydrogenase (EC 1.2.1.88), encoded by PUT2 [G8BTK4_TETPH]. KEGG R04444; MetaNetX MNXR102616.
- H2O + L-4-hydroxyglutamic semialdehyde + NAD <=> erythro-4-hydroxy-L-glutamic acid + 2 H+ + NADH in the mitochondrion. L-4-hydroxyglutamate semialdehyde dehydrogenase (EC 1.2.1.88), encoded by PUT2 [G8BTK4_TETPH]. KEGG R05051; MetaNetX MNXR95015.
- 2-oxoglutarate + gamma-aminobutyrate => L-glutamate + succinic semialdehyde in the cytoplasm. 4-aminobutyrate transaminase (EC 2.6.1.19), encoded by UGA1 [G8BZE1_TETPH]. KEGG R01648; MetaNetX MNXR95186.
- 2-oxoglutarate + L-aspartate <=> L-glutamate + oxaloacetate in the cytoplasm. aspartate transaminase (EC 2.6.1.1), encoded by AAT2 [G8BW38_TETPH] or AAT1 [G8BW78_TETPH]. KEGG R00355; MetaNetX MNXR96079.
- H2O + L-glutamate + NAD => 2-oxoglutarate + ammonium + H+ + NADH in the cytoplasm. glutamate dehydrogenase (NAD) (EC 1.4.1.2), encoded by GDH2 [G8BUD0_TETPH]. MetaNetX MNXR100085.
- 2-oxoglutarate + ammonium + H+ + NADPH => H2O + L-glutamate + NADP(+) in the cytoplasm. glutamate dehydrogenase (NADP) (EC 1.4.1.4), encoded by GDH3 [G8C0W9_TETPH] or GDH1 [YOR375C]. MetaNetX MNXR100086.
- ammonium + ATP + L-glutamate => ADP + H+ + L-glutamine + phosphate in the cytoplasm. glutamine synthetase (EC 6.3.1.2), encoded by GLN1 [G8BP87_TETPH]. MetaNetX MNXR100024.
- ATP + H2O + L-aspartate + L-glutamine => AMP + diphosphate + H+ + L-asparagine + L-glutamate in the cytoplasm. asparagine synthase (glutamine-hydrolysing) (EC 6.3.5.4), encoded by ASN2 [YGR124W] or ASN1 [G8BRX8_TETPH]. KEGG R00578; MetaNetX MNXR96059.
- H2O + L-asparagine => ammonium + L-aspartate in the cytoplasm. L-asparaginase (EC 3.5.1.1), encoded by ASP1 [G8BSM6_TETPH]. MetaNetX MNXR96056.
- GTP + IMP + L-aspartate => adenylo-succinate + GDP + 2 H+ + phosphate in the cytoplasm. adenylosuccinate synthase (EC 6.3.4.4), encoded by ADE12 [G8C1X6_TETPH]. KEGG R01135; MetaNetX MNXR95495.
- ATP + L-aspartate + L-citrulline <=> (N(omega)-L-arginino)succinic acid + AMP + diphosphate + H+ in the cytoplasm. argininosuccinate synthase (EC 6.3.4.5), encoded by ARG1 [G8BWY5_TETPH]. KEGG R01954; MetaNetX MNXR95949.
- carbamoyl phosphate + L-aspartate => H+ + N-carbamoyl-L-aspartate + phosphate in the cytoplasm. aspartate carbamoyltransferase (EC 2.1.3.2, 6.3.5.5), encoded by URA2 [G8BY20_TETPH]. KEGG R01397; MetaNetX MNXR96080.
- 2 ATP + bicarbonate + H2O + L-glutamine => 2 ADP + carbamoyl phosphate + 2 H+ + L-glutamate + phosphate in the cytoplasm. carbamoyl-phosphate synthase (glutamine-hydrolysing) (EC 2.1.3.2, 6.3.5.5), encoded by URA2 [G8BY20_TETPH] and CPA2 [YJR109C] and CPA1 [G8BVM9_TETPH]. KEGG R00575; MetaNetX MNXR96485.
- 2-oxoglutarate + H+ + L-glutamine + NADH => 2 L-glutamate + NAD in the cytoplasm. glutamate synthase (NADH2) (EC 1.4.1.14), encoded by GLT1 [G8BUK2_TETPH]. KEGG R00093; MetaNetX MNXR100289.
- D-fructose 6-phosphate + L-glutamine => alpha-D-glucosamine 6-phosphate + L-glutamate in the cytoplasm. glutamine-fructose-6-phosphate transaminase (EC 2.6.1.16), encoded by GFA1 [G8BW80_TETPH]. KEGG R00768; MetaNetX MNXR106675.
- H2O + L-glutamine + PRPP => 5-phosphoribosylamine + diphosphate + L-glutamate in the cytoplasm. phosphoribosylpyrophosphate amidotransferase (EC 2.4.2.14), encoded by ADE4 [G8BP01_TETPH]. KEGG R01072; MetaNetX MNXR100287.
- 2-oxoglutarate + erythro-4-hydroxy-L-glutamic acid => 4-hydroxy-2-oxoglutarate + L-glutamate in the cytoplasm. L-erythro-4-hydroxyglutamate:2-oxoglutarate aminotransferase (EC 2.6.1.1), encoded by AAT2 [G8BW38_TETPH]. MetaNetX MNXR97908.
- 2-oxoglutarate + L-aspartate <=> L-glutamate + oxaloacetate in the peroxisome. aspartate transaminase (EC 2.6.1.1), encoded by AAT2 [G8BW38_TETPH]. KEGG R00355; MetaNetX MNXR96079.
- 3-(4-hydroxyphenyl)pyruvate + L-glutamate => 2-oxoglutarate + L-tyrosine in the peroxisome. tyrosine transaminase (EC 2.6.1.1), encoded by AAT2 [G8BW38_TETPH]. KEGG R00734; MetaNetX MNXR105000.
- 2-oxoglutarate + erythro-4-hydroxy-L-glutamic acid => 4-hydroxy-2-oxoglutarate + L-glutamate in the peroxisome. L-erythro-4-hydroxyglutamate:2-oxoglutarate aminotransferase (EC 2.6.1.1), encoded by AAT2 [G8BW38_TETPH]. MetaNetX MNXR97908.